Organism: Spirodela polyrhiza
Source: MapMan bin assignment (PLAZA 5.0)

Genes assigned to this bin (3):
- Spipo0G0016700
- Spipo14G0058200
- Spipo8G0015700

MapMan bin: Vesicle trafficking > exocytic trafficking > exocytosis regulation > regulatory protein (SCAMP)
Identifier: 22.5.2.2
Parent bin: Vesicle trafficking > exocytic trafficking > exocytosis regulation
